A KEGG organism pathway
Organism: Tinamus guttatus (white-throated tinamou) (Eukaryotes > Animals > Birds > Palaeognathae)
The steps and any description are KEGG's general ones. This genome's genes are matched to them by orthology.
Only part of this genome's gene assignments is listed here.

Reaction sequence 1
1) sn-Glycerol 3-phosphate => 1-Acyl-sn-glycerol 3-phosphate. sn-Glycerol 3-phosphate + Acyl-CoA <=> 1-Acyl-sn-glycerol 3-phosphate + CoA (R00851, EC 2.3.1.15). Catalysed by glycerol-3-phosphate O-acyltransferase 1/2: GPAM (104566957); glycerol-3-phosphate O-acyltransferase 3/4: 104566403, AGPAT9 (104566405), GPAT4 (104574810).
2) 1-Acyl-sn-glycerol 3-phosphate => Phosphatidate. Phosphatidate + CoA <=> 1-Acyl-sn-glycerol 3-phosphate + Acyl-CoA (R02241, EC 2.3.1.51). Catalysed by lysophosphatidate acyltransferase: AGPAT2 (104574486), 104578154, AGPAT1 (104580286); lysocardiolipin and lysophospholipid acyltransferase: LCLAT1 (104564802); lysophospholipid acyltransferase 1/2: MBOAT1 (104564686), MBOAT2 (104578482); lysophosphatidic acid acyltransferase / lysophosphatidylinositol acyltransferase: AGPAT3 (104571626), AGPAT4 (104573399); lysophosphatidiate acyltransferase: AGPAT5 (104581179).
3) Phosphatidate => 1,2-Diacyl-sn-glycerol. Phosphatidate + H2O <=> 1,2-Diacyl-sn-glycerol + Orthophosphate (R02239, EC 3.1.3.4). Catalysed by phospholipid phosphatase: PLPP3 (104566121), PLPP1 (104579125), PLPP2 (104580095); phosphatidate phosphatase LPIN: LPIN3 (104568545), LPIN2 (104575031), LPIN1 (104577350); diacylglycerol diphosphate phosphatase / phosphatidate phosphatase: PLPP5 (104576674).
4) 1,2-Diacyl-sn-glycerol => Triacylglycerol. Triacylglycerol + CoA <=> 1,2-Diacyl-sn-glycerol + Acyl-CoA (R02251, EC 2.3.1.20). Catalysed by diacylglycerol O-acyltransferase 2: DGAT2 (104566185), AWAT1 (104571431).

Reaction sequence 2
1) Triacylglycerol => 1,2-Diacyl-sn-glycerol. Triacylglycerol + H2O <=> 1,2-Diacyl-sn-glycerol + Fatty acid (R02250, EC 3.1.1.3). Catalysed by bile salt-stimulated lipase: CEL (104565743); pancreatic triacylglycerol lipase: 104574961; pancreatic lipase-related protein 3: 104574973, 104574992; patatin-like phospholipase domain-containing protein 2: 104569230, PNPLA2 (104575011); hepatic triacylglycerol lipase: LIPC (104567504); endothelial lipase: LIPG (104570728).
2) 1,2-Diacyl-sn-glycerol => 1-Acylglycerol. 1,2-Diacyl-sn-glycerol + H2O <=> 1-Acylglycerol + Fatty acid (R02687, EC 3.1.1.3). Catalysed by bile salt-stimulated lipase: CEL; pancreatic triacylglycerol lipase: 104574961; pancreatic lipase-related protein 3: 104574973, 104574992; patatin-like phospholipase domain-containing protein 2: 104569230, PNPLA2; hepatic triacylglycerol lipase: LIPC; endothelial lipase: LIPG.
3) 1-Acylglycerol => Glycerol. 1-Acylglycerol + H2O <=> Glycerol + Fatty acid (R01351, EC 3.1.1.23). Catalysed by acylglycerol lipase: MGLL (104577789).

Further reactions
* Glycerol => sn-Glycerol 3-phosphate. ATP + Glycerol <=> ADP + sn-Glycerol 3-phosphate (R00847, EC 2.7.1.30). Catalysed by glycerol kinase: GK (104575763).
* 1-Acylglycerol => 1-Acyl-sn-glycerol 3-phosphate. ATP + 1-Acylglycerol <=> ADP + 1-Acyl-sn-glycerol 3-phosphate (R02757, EC 2.7.1.94). Catalysed by acylglycerol kinase: AGK (104575437).
* 1-Acylglycerol => 1,2-Diacyl-sn-glycerol. Acyl-CoA + 1-Acylglycerol <=> CoA + 1,2-Diacyl-sn-glycerol (R03755, EC 2.3.1.22). Catalysed by 2-acylglycerol O-acyltransferase 2: MOGAT2 (104571411); 2-acylglycerol O-acyltransferase 1: MOGAT1 (104569002); DGAT1/2-independent enzyme synthesizing storage lipids: TMEM68 (104575773), 104575774.
* 1,2-Diacyl-sn-glycerol => Phosphatidate. ATP + 1,2-Diacyl-sn-glycerol <=> ADP + Phosphatidate (R02240, EC 2.7.1.107). Catalysed by diacylglycerol kinase (ATP): DGKE (104565797), DGKB (104569899), DGKK (104570805), DGKZ (104572236), DGKG (104573193), DGKD (104573557), DGKH (104574912), DGKI (104575432), DGKQ (104578628).
* Digalactosyl-diacylglycerol => 1,2-Diacyl-3-beta-D-galactosyl-sn-glycerol. Digalactosyl-diacylglycerol + H2O <=> 1,2-Diacyl-3-beta-D-galactosyl-sn-glycerol + D-Galactose (R04470, EC 3.2.1.22). Catalysed by alpha-galactosidase: GLA (104576117).
* Triacylglycerol => Fatty acid + 1,2-Diacyl-sn-glycerol. Glycerol + Fatty acid <=> Triacylglycerol (R01350, EC 3.1.1.34). Catalysed by lipoprotein lipase: LPL (104572791).
* 1-Acylglycerol => 1,2-Diacyl-sn-glycerol. 2,3-Dehydroacyl-CoA + 1-Acylglycerol <=> CoA + 1,2-Diacyl-sn-glycerol (R03756, EC 2.3.1.22). Catalysed by 2-acylglycerol O-acyltransferase 2: MOGAT2; 2-acylglycerol O-acyltransferase 1: MOGAT1; DGAT1/2-independent enzyme synthesizing storage lipids: TMEM68, 104575774.
* Glycerone => Glycerone phosphate. ATP + Glycerone <=> ADP + Glycerone phosphate (R01011, EC 2.7.1.29). Catalysed by triose/dihydroxyacetone kinase / FAD-AMP lyase (cyclizing): TKFC (104578829).
* Glycerol <=> D-Glyceraldehyde. Glycerol + NAD+ <=> D-Glyceraldehyde + NADH + H+ (R01036, EC 1.1.1.21). Catalysed by aldehyde reductase: 104570176, 104570179, 104573504, 104581159.
* D-Glyceraldehyde <=> D-Glycerate. D-Glyceraldehyde + NAD+ + H2O <=> D-Glycerate + NADH + H+ (R01752, EC 1.2.1.3). Catalysed by aldehyde dehydrogenase (NAD+): ALDH2 (104567094), 104571459, 104578558; aldehyde dehydrogenase family 9 member A1: ALDH9A1 (104578432); aldehyde dehydrogenase family 7 member A1: ALDH7A1 (104580316).
* D-Glycerate => 2-Phospho-D-glycerate. D-Glycerate + ATP <=> 2-Phospho-D-glycerate + ADP (R08572, EC 2.7.1.165). Catalysed by glycerate 2-kinase: GLYCTK (104577447).
* Glycerol <=> D-Glyceraldehyde. Glycerol + NADP+ <=> D-Glyceraldehyde + NADPH + H+ (R01041, EC 1.1.1.2, 1.1.1.21). Catalysed by alcohol dehydrogenase (NADP+): AKR1A1 (104580619); aldehyde reductase: 104570176, 104570179, 104573504, 104581159.

Name of this pathway: Glycerolipid metabolism - Tinamus guttatus (white-throated tinamou)
KEGG pathway tgt00561
Class: Metabolism > Lipid metabolism

Modules complete in this genome
* Acylglycerol degradation (M00098)
* Triacylglycerol biosynthesis (M00089)
